Organism: Phycisphaera mikurensis NBRC 102666. Proteins placed by automatic annotation (unreviewed entries).

Member: tRNA (guanine(46)-N(7))-methyltransferase (EC 2.1.1.33). Genes: trmB (PSMK_25540, I0IHH5)
  guanosine(46) in tRNA + S-adenosyl-L-methionine = N(7)-methylguanosine(46) in tRNA + S-adenosyl-L-homocysteine [RHEA:42708]

Pathway: N(7)-methylguanine-tRNA biosynthesis (trna modification) in Phycisphaera mikurensis NBRC 102666.
